5-phospho-alpha-D-ribose 1-diphosphate biosynthesis in Candidatus Nitrosarchaeum limnium BG20

Class: Metabolic intermediate biosynthesis. Proteins placed by automatic annotation (unreviewed entries).

Sub-pathway: 5-phospho-alpha-D-ribose 1-diphosphate from D-ribose 5-phosphate (route I)
Step 1 of 1: ribose-phosphate diphosphokinase (EC 2.7.6.1). Genes: prs (BG20_I0999, S2EQW0)
  D-ribose 5-phosphate + ATP = 5-phospho-alpha-D-ribose 1-diphosphate + AMP + H(+) [RHEA:15609]
